Pathway: Phosphotransferase system (PTS) - Yimella sp. cx-51
KEGG pathway yim02060
Organism: Yimella sp. cx-51 (Prokaryotes > Bacteria > Actinomycetota > Yimella)
Derived from the reference map by orthology, which does not show that the pathway is active here.
Class: Environmental Information Processing > Membrane transport

Interactions and regulation (reference wiring, genes placed by orthology):
  Key: -> activation, -| inhibition, => induced expression, =| repressed expression, --- binding, -+- dissociation, ..> indirect effect, -/- lost interaction, ... state change.
  ptsP -> J5M86_13020 [ptsH] (phosphorylation)
  J5M86_13020 [ptsH] -> J5M86_06350 [manXa] (phosphorylation)
  J5M86_06350 [manXa] is linked to D-Mannose 6-phosphate (relation type not given)
  J5M86_13020 [ptsH] -> J5M86_13015 [fruA] (phosphorylation)
  D-Mannose is linked to J5M86_06350 [manXa] (relation type not given)
  pfkB/J5M86_00680 [fruK] is linked to beta-D-Fructose 1,6-bisphosphate (relation type not given)

Genes:
  ptsP (J5M86_13025): phosphoenolpyruvate--protein phosphotransferase [K08483; EC 2.7.3.9]
  J5M86_13020: HPr family phosphocarrier protein [K02784]
  J5M86_06350: hypothetical protein [K02793; EC 2.7.1.191]
  J5M86_13015: PTS sugar transporter subunit IIA [K02770; EC 2.7.1.202]
  pfkB (J5M86_13010): 1-phosphofructokinase [K00882; EC 2.7.1.56]
  J5M86_00680: bifunctional hydroxymethylpyrimidine kinase/phosphomethylpyrimidine kinase [K00882; EC 2.7.1.56]
